FAD biosynthesis in Lacipirellula parvula

Class: Cofactor biosynthesis. Proteins placed by automatic annotation (unreviewed entries).

Sub-pathway: FAD from FMN
Step 1 of 1: FAD synthase (EC 2.7.7.2); riboflavin kinase (EC 2.7.1.26). Genes: PLANPX_4584 (A0A5K7XG26)
  FMN + ATP + H(+) = FAD + diphosphate [RHEA:17237]
  riboflavin + ATP = FMN + ADP + H(+) [RHEA:14357]
